Organism: Phyllostachys edulis
Source: MapMan bin assignment (PLAZA 5.0)

4-hydroxybenzoate:polyprenyl diphosphate transferase (1):
PH02Gene32642

Hexaprenyldihydroxybenzoate O-methyltransferase (2):
PH02Gene25547, PH02Gene19466

C-methyltransferase (2):
PH02Gene38645, PH02Gene28439

Hydroxylase (2):
PH02Gene08334, PH02Gene08838

MapMan bin: Coenzyme metabolism > prenylquinone biosynthesis > ubiquinone biosynthesis
Identifier: 7.8.3
Parent bin: Coenzyme metabolism > prenylquinone biosynthesis
Child terms with annotated genes: Coenzyme metabolism > prenylquinone biosynthesis > ubiquinone biosynthesis > 4-hydroxybenzoate:polyprenyl diphosphate transferase (COQ2) (1); Coenzyme metabolism > prenylquinone biosynthesis > ubiquinone biosynthesis > hexaprenyldihydroxybenzoate O-methyltransferase (COQ3) (2); Coenzyme metabolism > prenylquinone biosynthesis > ubiquinone biosynthesis > C-methyltransferase (COQ5) (2); Coenzyme metabolism > prenylquinone biosynthesis > ubiquinone biosynthesis > hydroxylase (COQ6) (2)
